Transport, Inner Membrane in Novosphingobium acidiphilum DSM 19966
Subsystem of EMBL GEMs Novosphingobium acidiphilum DSM 19966, a genome-scale metabolic model of Novosphingobium acidiphilum DSM 19966. It holds 120 reactions and 46 genes.
The model file names no subsystems; reactions are grouped by the subsystem or pathway that their identifiers have in BiGG, VMH, KEGG or MetaCyc, so a group may be only a fragment of its pathway.

- 2-Acyl-sn-glycero-3-phosphoethanolamine (n-C12:0) [periplasm] => 2-Acyl-sn-glycero-3-phosphoethanolamine (n-C12:0) [cytosol]. 2-Acyl-sn-glycero-3-phosphoethanolamine (n-C12:0) transporter via facilitated diffusion (periplasm), no gene assigned.
- 2-Acyl-sn-glycero-3-phosphoethanolamine (n-C14:0) [periplasm] => 2-Acyl-sn-glycero-3-phosphoethanolamine (n-C14:0) [cytosol]. 2-Acyl-sn-glycero-3-phosphoethanolamine (n-C14:0) transporter via facilitated diffusion (periplasm), no gene assigned.
- 2-Acyl-sn-glycero-3-phosphoethanolamine (n-C14:1) [periplasm] => 2-Acyl-sn-glycero-3-phosphoethanolamine (n-C14:1) [cytosol]. 2-Acyl-sn-glycero-3-phosphoethanolamine (n-C14:1) transporter via facilitated diffusion (periplasm), no gene assigned.
- 2-Acyl-sn-glycero-3-phosphoethanolamine (n-C16:0) [periplasm] => 2-Acyl-sn-glycero-3-phosphoethanolamine (n-C16:0) [cytosol]. 2-Acyl-sn-glycero-3-phosphoethanolamine (n-C16:0) transporter via facilitated diffusion (periplasm), no gene assigned.
- 2-Acyl-sn-glycero-3-phosphoethanolamine (n-C16:1) [periplasm] => 2-Acyl-sn-glycero-3-phosphoethanolamine (n-C16:1) [cytosol]. 2-Acyl-sn-glycero-3-phosphoethanolamine (n-C16:1) transporter via facilitated diffusion (periplasm), no gene assigned.
- 2-Acyl-sn-glycero-3-phosphoethanolamine (n-C18:0) [periplasm] => 2-Acyl-sn-glycero-3-phosphoethanolamine (n-C18:0) [cytosol]. 2-Acyl-sn-glycero-3-phosphoethanolamine (n-C18:0) transporter via facilitated diffusion (periplasm), no gene assigned.
- 2-Acyl-sn-glycero-3-phosphoethanolamine (n-C18:1) [periplasm] => 2-Acyl-sn-glycero-3-phosphoethanolamine (n-C18:1) [cytosol]. 2-Acyl-sn-glycero-3-phosphoethanolamine (n-C18:1) transporter via facilitated diffusion (periplasm), no gene assigned.
- 2-Acyl-sn-glycero-3-phosphoglycerol (n-C12:0) [periplasm] => 2-Acyl-sn-glycero-3-phosphoglycerol (n-C12:0) [cytosol]. 2-Acyl-sn-glycero-3-phosphoglycerol (n-C12:0) transporter via facilitated diffusion (periplasm), no gene assigned.
- 2-Acyl-sn-glycero-3-phosphoglycerol (n-C14:0) [periplasm] => 2-Acyl-sn-glycero-3-phosphoglycerol (n-C14:0) [cytosol]. 2-Acyl-sn-glycero-3-phosphoglycerol (n-C14:0) transporter via facilitated diffusion (periplasm), no gene assigned.
- 2-Acyl-sn-glycero-3-phosphoglycerol (n-C14:1) [periplasm] => 2-Acyl-sn-glycero-3-phosphoglycerol (n-C14:1) [cytosol]. 2-Acyl-sn-glycero-3-phosphoglycerol (n-C14:1) transporter via facilitated diffusion (periplasm), no gene assigned.
- 2-Acyl-sn-glycero-3-phosphoglycerol (n-C16:0) [periplasm] => 2-Acyl-sn-glycero-3-phosphoglycerol (n-C16:0) [cytosol]. 2-Acyl-sn-glycero-3-phosphoglycerol (n-C16:0) transporter via facilitated diffusion (periplasm), no gene assigned.
- 2-Acyl-sn-glycero-3-phosphoglycerol (n-C16:1) [periplasm] => 2-Acyl-sn-glycero-3-phosphoglycerol (n-C16:1) [cytosol]. 2-Acyl-sn-glycero-3-phosphoglycerol (n-C16:1) transporter via facilitated diffusion (periplasm), no gene assigned.
- 2-Acyl-sn-glycero-3-phosphoglycerol (n-C18:0) [periplasm] => 2-Acyl-sn-glycero-3-phosphoglycerol (n-C18:0) [cytosol]. 2-Acyl-sn-glycero-3-phosphoglycerol (n-C18:0) transporter via facilitated diffusion (periplasm), no gene assigned.
- 2-Acyl-sn-glycero-3-phosphoglycerol (n-C18:1) [periplasm] => 2-Acyl-sn-glycero-3-phosphoglycerol (n-C18:1) [cytosol]. 2-Acyl-sn-glycero-3-phosphoglycerol (n-C18:1) transporter via facilitated diffusion (periplasm), no gene assigned.
- H+ [periplasm] + 3,4-Dihydroxybenzoate [periplasm] <=> H+ [cytosol] + 3,4-Dihydroxybenzoate [cytosol]. 3,4DHBZ1t LPAREN pp RPAREN, no gene assigned.
- 3,4-Dihydroxy-trans-cinnamate [periplasm] <=> 3,4-Dihydroxy-trans-cinnamate [cytosol]. DHCINM transport via diffusion   periplasm, no gene assigned.
- H+ [periplasm] + 3-Oxoadipate [periplasm] <=> H+ [cytosol] + 3-Oxoadipate [cytosol]. 3OXOADPt LPAREN pp RPAREN, encoded by WP_028639739.1.
- H+ [periplasm] + 4-Hydroxybenzaldehyde [periplasm] => H+ [cytosol] + 4-Hydroxybenzaldehyde [cytosol]. 4-hydroxybenzoaldehyde transport in via proton symport  (periplasm), no gene assigned.
- H+ [periplasm] + 4-Hydroxyphenylacetate [periplasm] => H+ [cytosol] + 4-Hydroxyphenylacetate [cytosol]. 4 hydroxyphenylacetate transport in via proton symport periplasm, encoded by WP_028641790.1 or WP_036520416.1.
- Acetate [periplasm] + H+ [periplasm] <=> Acetate [cytosol] + H+ [cytosol]. Acetate reversible transport via proton symport (periplasm), encoded by WP_051280179.1.
- Adenine [periplasm] + H+ [periplasm] <=> Adenine [cytosol] + H+ [cytosol]. Adenine transport via proton symport (reversible) (periplasm), encoded by WP_028639697.1 or WP_028640466.1 or WP_051280059.1.
- ATP [cytosol] + H2O [cytosol] + L-Arginine [periplasm] => ADP [cytosol] + L-Arginine [cytosol] + H+ [cytosol] + Phosphate [cytosol]. L-arginine transport via ABC system (periplasm) (EC 3.6.3.21), encoded by (WP_028641297.1 and WP_036521256.1) or (WP_028639622.1 and WP_028639623.1 and WP_028639624.1 and WP_051280055.1).
- Agmatine [cytosol] + L-Arginine [periplasm] <=> L-Arginine [cytosol] + Agmatine [periplasm]. Arginine/agmatine antiport (periplasm), encoded by WP_028639388.1 or WP_051280418.1.
- Arsenite [cytosol] + Sodium [periplasm] => Sodium [cytosol] + Arsenite [periplasm]. Arsenite transporter via sodium antiport (periplasm), no gene assigned.
- H+ [periplasm] + Arsenate [periplasm] <=> Arsenate [cytosol] + H+ [cytosol]. Arsenate reversible transport via symport (periplasm), encoded by WP_028640663.1.
- L-Aspartate [periplasm] + 2 H+ [periplasm] => L-Aspartate [cytosol] + 2 H+ [cytosol]. Aspartate transport via proton symport (2 H) (periplasm), encoded by WP_051280179.1.
- L-Aspartate [periplasm] + H+ [periplasm] => L-Aspartate [cytosol] + H+ [cytosol]. L-aspartate transport in via proton symport (periplasm), encoded by WP_028640990.1.
- ATP [cytosol] + H2O [cytosol] + Butanesulfonate [periplasm] => ADP [cytosol] + Butanesulfonate [cytosol] + H+ [cytosol] + Phosphate [cytosol]. Butanesulfonate transport via ABC system (periplasm), no gene assigned.
- H+ [periplasm] + Benzoate [periplasm] => H+ [cytosol] + Benzoate [cytosol]. Benzoate transport in via proton symport (periplasm), encoded by WP_051280179.1.
- ATP [cytosol] + H2O [cytosol] + Cys-Gly [periplasm] => ADP [cytosol] + Cys-Gly [cytosol] + H+ [cytosol] + Phosphate [cytosol]. L-Cysteinylglycine (Cys-Gly) transport via ABC system (periplasm), no gene assigned.
- Citrate [periplasm] + H+ [periplasm] => Citrate [cytosol] + H+ [cytosol]. CITt kt, encoded by WP_084601223.1.
- CO2 [periplasm] <=> CO2 [cytosol]. CO2 transporter via diffusion (periplasm), spontaneous (no gene).
- Coniferol [periplasm] <=> Coniferol [cytosol]. Conyferyl alcohol transport via diffusion   periplasm, no gene assigned.
- L-Carnitine [periplasm] + H+ [periplasm] <=> L-Carnitine [cytosol] + H+ [cytosol]. L-carnitine outward transport (H+ antiport), encoded by WP_028639739.1.
- D-Alanine [periplasm] + H+ [periplasm] => D-Alanine [cytosol] + H+ [cytosol]. D-alanine transport in via proton symport (periplasm), no gene assigned.
- H+ [periplasm] + D-Lactate [periplasm] <=> H+ [cytosol] + D-Lactate [cytosol]. D-lactate transport via proton symport (periplasm), encoded by WP_028639788.1.
- ATP [cytosol] + H2O [cytosol] + Ethanesulfonate [periplasm] => ADP [cytosol] + Ethanesulfonate [cytosol] + H+ [cytosol] + Phosphate [cytosol]. Ethanesulfonate transport via ABC system (periplasm), no gene assigned.
- Ethanol [periplasm] <=> Ethanol [cytosol]. Ethanol reversible transport via diffusion (periplasm), spontaneous (no gene).
- ATP [cytosol] + Coenzyme A [cytosol] + H+ [periplasm] + Isobutyrate [periplasm] => AMP [cytosol] + H+ [cytosol] + Diphosphate [cytosol] + Isobutyryl-CoA [cytosol]. Fatty-acid--CoA ligase (isobutanoate transport via vectoral Co-A coupling), encoded by WP_084600926.1.
- ATP [cytosol] + Coenzyme A [cytosol] + Butyrate (n-C4:0) [periplasm] + H+ [periplasm] => AMP [cytosol] + Butanoyl-CoA [cytosol] + H+ [cytosol] + Diphosphate [cytosol]. Fatty-acid--CoA ligase (butanoate transport via vectoral Co-A coupling), encoded by WP_084600926.1.
- ATP [cytosol] + Coenzyme A [cytosol] + H+ [periplasm] + 3-Methylbutanoic acid [periplasm] => AMP [cytosol] + H+ [cytosol] + Diphosphate [cytosol] + Isovaleryl-CoA [cytosol]. Fatty-acid--CoA ligase (isovalerate transport via vectoral Co-A coupling), encoded by WP_084600926.1.
- Fumarate [periplasm] + 2 H+ [periplasm] => Fumarate [cytosol] + 2 H+ [cytosol]. Fumarate transport via proton symport (2 H) (periplasm), encoded by WP_051280179.1.
- D-Galactose [periplasm] + H+ [periplasm] => D-Galactose [cytosol] + H+ [cytosol]. D-galactose transport in via proton symport (periplasm), encoded by WP_084601121.1.
- D-Galacturonate [periplasm] + H+ [periplasm] <=> D-Galacturonate [cytosol] + H+ [cytosol]. D-galacturonate transport via proton symport, reversible (periplasm), encoded by WP_028639666.1 or WP_084600954.1.
- D-Glucose [periplasm] + H+ [periplasm] => D-Glucose [cytosol] + H+ [cytosol]. D-glucose transport in via proton symport (periplasm), encoded by WP_084601121.1.
- D-Glucuronate [periplasm] + H+ [periplasm] <=> D-Glucuronate [cytosol] + H+ [cytosol]. D-glucuronate transport via proton symport, reversible (periplasm), encoded by WP_028639666.1 or WP_084600954.1.
- L-Glutamate [periplasm] + H+ [periplasm] <=> L-Glutamate [cytosol] + H+ [cytosol]. L-glutamate transport via proton symport, reversible (periplasm), encoded by WP_028640990.1.
- Glycolate [periplasm] + H+ [periplasm] <=> Glycolate [cytosol] + H+ [cytosol]. Glycolate transport via proton symport, reversible (periplasm), encoded by WP_028639788.1.
- Glycerol [cytosol] <=> Glycerol [periplasm]. Glycerol transport via channel (periplasm), spontaneous (no gene).
- ATP [cytosol] + Reduced glutathione [cytosol] + H2O [cytosol] => ADP [cytosol] + H+ [cytosol] + Phosphate [cytosol] + Reduced glutathione [periplasm]. Glutathione export via ABC system (cytoplasm to periplasm), encoded by WP_028640176.1 and WP_051280235.1.
- Guanine [periplasm] + H+ [periplasm] => Guanine [cytosol] + H+ [cytosol]. Guanine transport in via proton symport (periplasm), encoded by WP_051280059.1.
- H2O [periplasm] <=> H2O [cytosol]. H2O transport via diffusion (periplasm), encoded by WP_028639583.1 (can also be spontaneous).
- H+ [periplasm] + Hexanoate (n-C6:0) [periplasm] <=> H+ [cytosol] + Hexanoate (n-C6:0) [cytosol]. Hexanoate transport via proton symport, reversible (periplasm), no gene assigned.
- L-Homoserine [cytosol] + H+ [periplasm] => H+ [cytosol] + L-Homoserine [periplasm]. L-homoserineserine efflux via proton symport, encoded by WP_028641322.1 or WP_084601212.1.
- H+ [periplasm] + Isocitrate [periplasm] <=> H+ [cytosol] + Isocitrate [cytosol]. ICITt kt, encoded by WP_084601223.1.
- Myo-Inositol [periplasm] + Sodium [periplasm] => Myo-Inositol [cytosol] + Sodium [cytosol]. Na+/myo-inositol symporter (periplasm), encoded by WP_028639676.1.
- ATP [cytosol] + H2O [cytosol] + Isethionic acid [periplasm] => ADP [cytosol] + H+ [cytosol] + Isethionic acid [cytosol] + Phosphate [cytosol]. Isethionate transport via ABC system (periplasm), no gene assigned.
- H+ [periplasm] + L-Lactate [periplasm] <=> H+ [cytosol] + L-Lactate [cytosol]. L-lactate reversible transport via proton symport (periplasm), encoded by WP_028639788.1.
- 2 H+ [periplasm] + L-Malate [periplasm] => 2 H+ [cytosol] + L-Malate [cytosol]. Malate transport via proton symport (2 H) (periplasm), encoded by WP_051280179.1.
- H+ [periplasm] + Melibiose [periplasm] => H+ [cytosol] + Melibiose [cytosol]. Melibiose transport in via symport (periplasm), encoded by WP_028640649.1.
- Methanol [periplasm] <=> Methanol [cytosol]. Methanol reversible transport via diffusion (periplasm), spontaneous (no gene).
- 2 H+ [periplasm] + Oxaloacetate [periplasm] => 2 H+ [cytosol] + Oxaloacetate [cytosol]. Oxaloacetate transport via proton symport 2 H  periplasm, encoded by WP_051280179.1 or WP_084601212.1.
- ATP [cytosol] + H2O [cytosol] + Ornithine [periplasm] => ADP [cytosol] + H+ [cytosol] + Ornithine [cytosol] + Phosphate [cytosol]. Ornithine transport via ABC system (periplasm) (EC 3.6.3.21), encoded by WP_028639622.1 and WP_028639623.1 and WP_028639624.1 and WP_051280055.1.
- 2 H+ [periplasm] + Orotate [periplasm] => 2 H+ [cytosol] + Orotate [cytosol]. Orotate transport via proton symport (2 H) (periplasm), encoded by WP_051280179.1.
- Formate [cytosol] + Oxalate [periplasm] <=> Oxalate [cytosol] + Formate [periplasm]. Oxalate:Formate antiporter (periplasm), no gene assigned.
- ATP [cytosol] + H2O [cytosol] + 1,2-didodecanoyl-sn-glycerol 3-phosphate [cytosol] => ADP [cytosol] + H+ [cytosol] + Phosphate [cytosol] + 1,2-didodecanoyl-sn-glycerol 3-phosphate [periplasm]. Phosphatidate transport via ABC system (n-C12:0, periplasm), encoded by WP_028641811.1 or WP_051280395.1.
- ATP [cytosol] + H2O [cytosol] + 1,2-ditetradecanoyl-sn-glycerol 3-phosphate [cytosol] => ADP [cytosol] + H+ [cytosol] + Phosphate [cytosol] + 1,2-ditetradecanoyl-sn-glycerol 3-phosphate [periplasm]. Phosphatidate transport via ABC system (n-C14:0, periplasm), encoded by WP_028641811.1 or WP_051280395.1.
- ATP [cytosol] + H2O [cytosol] + 1,2-ditetradec-7-enoyl-sn-glycerol 3-phosphate [cytosol] => ADP [cytosol] + H+ [cytosol] + Phosphate [cytosol] + 1,2-ditetradec-7-enoyl-sn-glycerol 3-phosphate [periplasm]. Phosphatidate transport via ABC system (n-C14:1, periplasm), encoded by WP_028641811.1 or WP_051280395.1.
- ATP [cytosol] + H2O [cytosol] + 1,2-dihexadecanoyl-sn-glycerol 3-phosphate [cytosol] => ADP [cytosol] + H+ [cytosol] + Phosphate [cytosol] + 1,2-dihexadecanoyl-sn-glycerol 3-phosphate [periplasm]. Phosphatidate transport via ABC system (n-C16:0, periplasm), encoded by WP_028641811.1 or WP_051280395.1.
- ATP [cytosol] + H2O [cytosol] + 1,2-dihexadec-9-enoyl-sn-glycerol 3-phosphate [cytosol] => ADP [cytosol] + H+ [cytosol] + Phosphate [cytosol] + 1,2-dihexadec-9-enoyl-sn-glycerol 3-phosphate [periplasm]. Phosphatidate transport via ABC system (n-C16:1, periplasm), encoded by WP_028641811.1 or WP_051280395.1.
- ATP [cytosol] + H2O [cytosol] + 1,2-dioctadecanoyl-sn-glycerol 3-phosphate [cytosol] => ADP [cytosol] + H+ [cytosol] + Phosphate [cytosol] + 1,2-dioctadecanoyl-sn-glycerol 3-phosphate [periplasm]. Phosphatidate transport via ABC system (n-C18:0, periplasm), encoded by WP_028641811.1 or WP_051280395.1.
- ATP [cytosol] + H2O [cytosol] + 1,2-dioctadec-11-enoyl-sn-glycerol 3-phosphate [cytosol] => ADP [cytosol] + H+ [cytosol] + Phosphate [cytosol] + 1,2-dioctadec-11-enoyl-sn-glycerol 3-phosphate [periplasm]. Phosphatidate transport via ABC system (n-C18:1, periplasm), encoded by WP_028641811.1 or WP_051280395.1.
- Sodium [periplasm] + Phenylacetic acid [periplasm] <=> Sodium [cytosol] + Phenylacetic acid [cytosol]. Phenylacetic acid transport via sodium symport MSF, no gene assigned.
- ATP [cytosol] + H2O [cytosol] + Phosphatidylethanolamine (didodecanoyl, n-C12:0) [cytosol] => ADP [cytosol] + H+ [cytosol] + Phosphate [cytosol] + Phosphatidylethanolamine (didodecanoyl, n-C12:0) [periplasm]. Phosphatidylethanolamine transport via ABC system (n-C12:0, periplasm), encoded by WP_028641811.1 or WP_051280395.1.
- ATP [cytosol] + H2O [cytosol] + Phosphatidylethanolamine (ditetradecanoyl, n-C14:0) [cytosol] => ADP [cytosol] + H+ [cytosol] + Phosphate [cytosol] + Phosphatidylethanolamine (ditetradecanoyl, n-C14:0) [periplasm]. Phosphatidylethanolamine transport via ABC system (n-C14:0, periplasm), encoded by WP_028641811.1 or WP_051280395.1.
- ATP [cytosol] + H2O [cytosol] + Phosphatidylethanolamine (ditetradec-7-enoyl, n-C14:1) [cytosol] => ADP [cytosol] + H+ [cytosol] + Phosphate [cytosol] + Phosphatidylethanolamine (ditetradec-7-enoyl, n-C14:1) [periplasm]. Phosphatidylethanolamine transport via ABC system (n-C14:1, periplasm), encoded by WP_028641811.1 or WP_051280395.1.
- ATP [cytosol] + H2O [cytosol] + Phosphatidylethanolamine (dihexadecanoyl, n-C16:0) [cytosol] => ADP [cytosol] + H+ [cytosol] + Phosphate [cytosol] + Phosphatidylethanolamine (dihexadecanoyl, n-C16:0) [periplasm]. Phosphatidylethanolamine transport via ABC system (n-C16:0, periplasm), encoded by WP_028641811.1 or WP_051280395.1.
- ATP [cytosol] + H2O [cytosol] + Phosphatidylethanolamine (dihexadec-9enoyl, n-C16:1) [cytosol] => ADP [cytosol] + H+ [cytosol] + Phosphate [cytosol] + Phosphatidylethanolamine (dihexadec-9enoyl, n-C16:1) [periplasm]. Phosphatidylethanolamine transport via ABC system (n-C16:1, periplasm), encoded by WP_028641811.1 or WP_051280395.1.
- ATP [cytosol] + H2O [cytosol] + Phosphatidylethanolamine (dioctadecanoyl, n-C18:0) [cytosol] => ADP [cytosol] + H+ [cytosol] + Phosphate [cytosol] + Phosphatidylethanolamine (dioctadecanoyl, n-C18:0) [periplasm]. Phosphatidylethanolamine transport via ABC system (n-C18:0, periplasm), encoded by WP_028641811.1 or WP_051280395.1.
- ATP [cytosol] + H2O [cytosol] + Phosphatidylethanolamine (dioctadec-11-enoyl, n-C18:1) [cytosol] => ADP [cytosol] + H+ [cytosol] + Phosphate [cytosol] + Phosphatidylethanolamine (dioctadec-11-enoyl, n-C18:1) [periplasm]. Phosphatidylethanolamine transport via ABC system (n-C18:1, periplasm), encoded by WP_028641811.1 or WP_051280395.1.
- ATP [cytosol] + H2O [cytosol] + Phosphatidylglycerol (didodecanoyl, n-C12:0) [cytosol] => ADP [cytosol] + H+ [cytosol] + Phosphate [cytosol] + Phosphatidylglycerol (didodecanoyl, n-C12:0) [periplasm]. Phosphatidylglycerol transport via ABC system (n-C12:0, periplasm), encoded by WP_028641811.1 or WP_051280395.1.
- ATP [cytosol] + H2O [cytosol] + Phosphatidylglycerol (ditetradecanoyl, n-C14:0) [cytosol] => ADP [cytosol] + H+ [cytosol] + Phosphate [cytosol] + Phosphatidylglycerol (ditetradecanoyl, n-C14:0) [periplasm]. Phosphatidylglycerol transport via ABC system (n-C14:0, periplasm), encoded by WP_028641811.1 or WP_051280395.1.
- ATP [cytosol] + H2O [cytosol] + Phosphatidylglycerol (ditetradec-7-enoyl, n-C14:1) [cytosol] => ADP [cytosol] + H+ [cytosol] + Phosphate [cytosol] + Phosphatidylglycerol (ditetradec-7-enoyl, n-C14:1) [periplasm]. Phosphatidylglycerol transport via ABC system (n-C14:1, periplasm), encoded by WP_028641811.1 or WP_051280395.1.
- ATP [cytosol] + H2O [cytosol] + Phosphatidylglycerol (dihexadecanoyl, n-C16:0) [cytosol] => ADP [cytosol] + H+ [cytosol] + Phosphate [cytosol] + Phosphatidylglycerol (dihexadecanoyl, n-C16:0) [periplasm]. Phosphatidylglycerol transport via ABC system (n-C16:0, periplasm), encoded by WP_028641811.1 or WP_051280395.1.
- ATP [cytosol] + H2O [cytosol] + Phosphatidylglycerol (dihexadec-9-enoyl, n-C16:1) [cytosol] => ADP [cytosol] + H+ [cytosol] + Phosphate [cytosol] + Phosphatidylglycerol (dihexadec-9-enoyl, n-C16:1) [periplasm]. Phosphatidylglycerol transport via ABC system (n-C16:1, periplasm), encoded by WP_028641811.1 or WP_051280395.1.
- ATP [cytosol] + H2O [cytosol] + Phosphatidylglycerol (dioctadecanoyl, n-C18:0) [cytosol] => ADP [cytosol] + H+ [cytosol] + Phosphate [cytosol] + Phosphatidylglycerol (dioctadecanoyl, n-C18:0) [periplasm]. Phosphatidylglycerol transport via ABC system (n-C18:0, periplasm), encoded by WP_028641811.1 or WP_051280395.1.
- ATP [cytosol] + H2O [cytosol] + Phosphatidylglycerol (dioctadec-11-enoyl, n-C18:1) [cytosol] => ADP [cytosol] + H+ [cytosol] + Phosphate [cytosol] + Phosphatidylglycerol (dioctadec-11-enoyl, n-C18:1) [periplasm]. Phosphatidylglycerol transport via ABC system (n-C18:1, periplasm), encoded by WP_028641811.1 or WP_051280395.1.
- ATP [cytosol] + H2O [cytosol] + Phosphatidylglycerophosphate (didodecanoyl, n-C12:0) [cytosol] => ADP [cytosol] + H+ [cytosol] + Phosphate [cytosol] + Phosphatidylglycerophosphate (didodecanoyl, n-C12:0) [periplasm]. Phosphatidylglycerophosphate transport via ABC system (n-C12:0, periplasm), encoded by WP_028641811.1 or WP_051280395.1.
- ATP [cytosol] + H2O [cytosol] + Phosphatidylglycerophosphate (ditetradecanoyl, n-C14:0) [cytosol] => ADP [cytosol] + H+ [cytosol] + Phosphate [cytosol] + Phosphatidylglycerophosphate (ditetradecanoyl, n-C14:0) [periplasm]. Phosphatidylglycerophosphate transport via ABC system (n-C14:0, periplasm), encoded by WP_028641811.1 or WP_051280395.1.
- ATP [cytosol] + H2O [cytosol] + Phosphatidylglycerophosphate (ditetradec-7-enoyl, n-C14:1) [cytosol] => ADP [cytosol] + H+ [cytosol] + Phosphate [cytosol] + Phosphatidylglycerophosphate (ditetradec-7-enoyl, n-C14:1) [periplasm]. Phosphatidylglycerophosphate transport via ABC system (n-C14:1, periplasm), encoded by WP_028641811.1 or WP_051280395.1.
- ATP [cytosol] + H2O [cytosol] + Phosphatidylglycerophosphate (dihexadecanoyl, n-C16:0) [cytosol] => ADP [cytosol] + H+ [cytosol] + Phosphate [cytosol] + Phosphatidylglycerophosphate (dihexadecanoyl, n-C16:0) [periplasm]. Phosphatidylglycerophosphate transport via ABC system (n-C16:0, periplasm), encoded by WP_028641811.1 or WP_051280395.1.
- ATP [cytosol] + H2O [cytosol] + Phosphatidylglycerophosphate (dihexadec-9-enoyl, n-C16:1) [cytosol] => ADP [cytosol] + H+ [cytosol] + Phosphate [cytosol] + Phosphatidylglycerophosphate (dihexadec-9-enoyl, n-C16:1) [periplasm]. Phosphatidylglycerophosphate transport via ABC system (n-C16:1, periplasm), encoded by WP_028641811.1 or WP_051280395.1.
- ATP [cytosol] + H2O [cytosol] + Phosphatidylglycerophosphate (dioctadecanoyl, n-C18:0) [cytosol] => ADP [cytosol] + H+ [cytosol] + Phosphate [cytosol] + Phosphatidylglycerophosphate (dioctadecanoyl, n-C18:0) [periplasm]. Phosphatidylglycerophosphate transport via ABC system (n-C18:0, periplasm), encoded by WP_028641811.1 or WP_051280395.1.
- ATP [cytosol] + H2O [cytosol] + Phosphatidylglycerophosphate (dioctadec-11-enoyl, n-C18:1) [cytosol] => ADP [cytosol] + H+ [cytosol] + Phosphate [cytosol] + Phosphatidylglycerophosphate (dioctadec-11-enoyl, n-C18:1) [periplasm]. Phosphatidylglycerophosphate transport via ABC system (n-C18:1, periplasm), encoded by WP_028641811.1 or WP_051280395.1.
- H2O [cytosol] + Diphosphate [cytosol] => 2 Phosphate [cytosol] + H+ [periplasm]. Inorganic diphosphatase (one proton translocation) (periplasm) (EC 3.6.1.1), encoded by WP_028640593.1.
- ATP [cytosol] + H2O [cytosol] + L-Prolinylglycine [periplasm] => ADP [cytosol] + H+ [cytosol] + Phosphate [cytosol] + L-Prolinylglycine [cytosol]. L-Prolinylglycine (Pro-Gly) transport via ABC system (periplasm), no gene assigned.
- H+ [periplasm] + L-Proline [periplasm] <=> H+ [cytosol] + L-Proline [cytosol]. L-proline reversible transport via proton symport (periplasm), encoded by WP_028639739.1.
- ATP [cytosol] + H2O [cytosol] + Putrescine [periplasm] => ADP [cytosol] + H+ [cytosol] + Phosphate [cytosol] + Putrescine [cytosol]. Putrescine transport via ABC system (periplasm) (EC 3.6.3.31), encoded by WP_028640621.1.
- H+ [periplasm] + Putrescine [periplasm] => H+ [cytosol] + Putrescine [cytosol]. Putrescine transport in via proton symport, encoded by WP_084601178.1.
- H+ [periplasm] + L-Rhamnose [periplasm] => H+ [cytosol] + L-Rhamnose [cytosol]. L-rhamnose transport via proton symport (periplasm), encoded by WP_028641181.1.
- ATP [cytosol] + H2O [cytosol] + Salmochelin-S4 [cytosol] => ADP [cytosol] + H+ [cytosol] + Phosphate [cytosol] + Salmochelin-S4 [periplasm]. Salmochelin S4 transport via ABC system periplasm, encoded by WP_051280617.1 or WP_084601465.1.
- H+ [periplasm] + Shikimate [periplasm] => H+ [cytosol] + Shikimate [cytosol]. Shikimate transport in via proton symport (periplasm), encoded by WP_028640230.1 or WP_028641633.1.
- ATP [cytosol] + H2O [cytosol] + Sulfoacetate [periplasm] => ADP [cytosol] + H+ [cytosol] + Phosphate [cytosol] + Sulfoacetate [cytosol]. Sulfoacetate transport via ABC system (periplasm), no gene assigned.
- ATP [cytosol] + H2O [cytosol] + Taurine [periplasm] => ADP [cytosol] + H+ [cytosol] + Phosphate [cytosol] + Taurine [cytosol]. Taurine transport via ABC system (periplasm) (EC 3.6.3.36), no gene assigned.
- Toluene [periplasm] <=> Toluene [cytosol]. Toluene transport via diffusion, no gene assigned.
- H+ [periplasm] + Vanillate [periplasm] <=> H+ [cytosol] + Vanillate [cytosol]. Vanillateproton symport transport, encoded by WP_051280709.1.
- H+ [periplasm] + Vanillin [periplasm] <=> H+ [cytosol] + Vanillin [cytosol]. Vanillinproton symport transport, encoded by WP_051280709.1.
- H+ [periplasm] + Xanthine [periplasm] => H+ [cytosol] + Xanthine [cytosol]. Xanthine transport in via proton symport (periplasm), encoded by WP_051280059.1.
- D-Carnitine [periplasm] + H+ [periplasm] <=> D-Carnitine [cytosol] + H+ [cytosol]. D-carnitine outward transport (H+ antiport), encoded by WP_028639739.1.
- D-Carnitine [cytosol] + L-Carnitine [periplasm] => L-Carnitine [cytosol] + D-Carnitine [periplasm]. L-carnitine/D-carnitine antiporter (periplasm), no gene assigned.
- ATP [cytosol] + L-Cysteine [cytosol] + H2O [cytosol] => ADP [cytosol] + H+ [cytosol] + Phosphate [cytosol] + L-Cysteine [periplasm]. L-cysteine export via ABC system (cytoplasm to periplasm) (EC 3.6.3.21), encoded by WP_028640176.1 and WP_051280235.1.
- ATP [cytosol] + H2O [cytosol] + L-Cysteine [periplasm] => ADP [cytosol] + L-Cysteine [cytosol] + H+ [cytosol] + Phosphate [cytosol]. L-cysteine uptake via ABC system (periplasm) (EC 3.6.3.21), no gene assigned.
- H+ [cytosol] + Indole [cytosol] => H+ [periplasm] + Indole [periplasm]. Indole transport via proton symport, irreversible (periplasm), encoded by WP_084600921.1 or (WP_028639363.1 and WP_084600921.1) or (WP_028639363.1 and WP_084601088.1) or (WP_028639363.1 and WP_084600921.1 and WP_084601346.1).
- H+ [periplasm] + Indole [periplasm] <=> H+ [cytosol] + Indole [cytosol]. Indole transport via proton symport, reversible (periplasm), no gene assigned.
- ATP [cytosol] + H2O [cytosol] + L-Lysine [periplasm] => ADP [cytosol] + H+ [cytosol] + L-Lysine [cytosol] + Phosphate [cytosol]. L-lysine transport via ABC system (periplasm) (EC 3.6.3.21), encoded by (WP_028641297.1 and WP_036521256.1) or (WP_028639622.1 and WP_028639623.1 and WP_028639624.1 and WP_051280055.1).
- L-Lysine [cytosol] + H+ [periplasm] => H+ [cytosol] + L-Lysine [periplasm]. L-lysine transport out via proton antiport (cytoplasm to periplasm), encoded by WP_028640552.1.
- 2 H+ [periplasm] + Succinate [periplasm] => 2 H+ [cytosol] + Succinate [cytosol]. Succinate transport via proton symport (2 H) (periplasm), encoded by WP_051280179.1.
- Succinate [cytosol] + H+ [periplasm] => H+ [cytosol] + Succinate [periplasm]. Succinate transport out via proton antiport (periplasm), no gene assigned.
- L-Threonine [cytosol] + H+ [periplasm] => H+ [cytosol] + L-Threonine [periplasm]. L-threonine efflux transport via proton antiport (periplasm), encoded by WP_084601212.1.
- H+ [periplasm] + L-Threonine [periplasm] <=> H+ [cytosol] + L-Threonine [cytosol]. L-threonine reversible transport via proton symport (periplasm), no gene assigned.